Organism: Ananas comosus
Source: MapMan bin assignment (PLAZA 5.0)

Genes assigned to this bin (2):
- Aco006428
- LOC109707535 (uncharacterized LOC109707535)

MapMan bin: Cell wall organisation > hemicellulose > xyloglucan > modification and degradation > xyloglucan O-acetyltransferase (AXY9)
Identifier: 21.2.1.2.1
Parent bin: Cell wall organisation > hemicellulose > xyloglucan > modification and degradation
